Thiamine diphosphate biosynthesis in Polynucleobacter tropicus

Class: Cofactor biosynthesis. Proteins placed by automatic annotation (unreviewed entries).

Sub-pathway: thiamine phosphate from 4-amino-2-methyl-5-diphosphomethylpyrimidine and 4-methyl-5-(2-phosphoethyl)-thiazole
Step 1 of 1: thiamine phosphate synthase (EC 2.5.1.3). Genes: DCO17_05620 (A0A6M9PQT0)
  4-methyl-5-(2-phosphooxyethyl)-thiazole + 4-amino-2-methyl-5-(diphosphooxymethyl)pyrimidine + H(+) = thiamine phosphate + diphosphate [RHEA:22328]
  2-(2-carboxy-4-methylthiazol-5-yl)ethyl phosphate + 4-amino-2-methyl-5-(diphosphooxymethyl)pyrimidine + 2 H(+) = thiamine phosphate + CO2 + diphosphate [RHEA:47848]
  2-[(2R,5Z)-2-carboxy-4-methylthiazol-5(2H)-ylidene]ethyl phosphate + 4-amino-2-methyl-5-(diphosphooxymethyl)pyrimidine + 2 H(+) = thiamine phosphate + CO2 + diphosphate [RHEA:47844]

Sub-pathway: thiamine diphosphate from thiamine phosphate
Step 1 of 1: thiamine-phosphate kinase (EC 2.7.4.16). Genes: thiL (DCO17_01155, A0A6M9PYA1)
  thiamine phosphate + ATP = thiamine diphosphate + ADP [RHEA:15913]

Not placed at a step:
Member: phosphomethylpyrimidine synthase (EC 4.1.99.17). Genes: thiC (DCO17_05600, A0A6M9PQB4)
  5-amino-1-(5-phospho-beta-D-ribosyl)imidazole + S-adenosyl-L-methionine = 4-amino-2-methyl-5-(phosphooxymethyl)pyrimidine + CO + 5'-deoxyadenosine + formate + L-methionine + 3 H(+) [RHEA:24840]
Member: thiazole synthase (EC 2.8.1.10). Genes: thiG (DCO17_05615, A0A6M9Q6X3)
  [ThiS sulfur-carrier protein]-C-terminal-Gly-aminoethanethioate + 2-iminoacetate + 1-deoxy-D-xylulose 5-phosphate = [ThiS sulfur-carrier protein]-C-terminal Gly-Gly + 2-[(2R,5Z)-2-carboxy-4-methylthiazol-5(2H)-ylidene]ethyl phosphate + 2 H2O + H(+) [RHEA:26297]
Other members. Genes: thiD (DCO17_05625, A0A6M9Q138)
